# Amino acid metabolism > biosynthesis > serine family > cysteine

Organism: Lolium perenne
Source: MapMan bin assignment (PLAZA 5.0)

Amino acid metabolism > biosynthesis > serine family > cysteine > serine O-acetyltransferase (SAT) (4):
- V3.Lp_chr4_0G24524
- V3.Lp_chr4_0G27018
- V3.Lp_chr7_0.1G3236
- V3.Lp_scaffold_279G42

Amino acid metabolism > biosynthesis > serine family > cysteine > O-acetylserine sulfydrylase (OASS) (3):
V3.Lp_chr3_0G2952 V3.Lp_chr5_0G2918 V3.Lp_chr7_0.1G5896

Identifier: 4.1.4.2
Parent bin: Amino acid metabolism > biosynthesis > serine family
Child terms with annotated genes: Amino acid metabolism > biosynthesis > serine family > cysteine > serine O-acetyltransferase (SAT) (4); Amino acid metabolism > biosynthesis > serine family > cysteine > O-acetylserine sulfydrylase (OASS) (3)
